Organism: Manihot esculenta
Source: MapMan bin assignment (MapMan store resource 540)

Genes assigned to this bin (3):
- LOC110613165 (protein DETOXIFICATION 46, chloroplastic)
- LOC110626258 (protein DETOXIFICATION 46, chloroplastic)
- manes.11g091900

MapMan bin: Solute transport > carrier-mediated transport > MOP superfamily > MATE family > metabolite transporter (EDS5)
Identifier: 24.2.4.1.2
Parent bin: Solute transport > carrier-mediated transport > MOP superfamily > MATE family
